Tetrahydrofolate biosynthesis in Peptostreptococcus russellii

Class: Cofactor biosynthesis. Proteins placed by automatic annotation (unreviewed entries).

Sub-pathway: 2-amino-4-hydroxy-6-hydroxymethyl-7,8-dihydropteridine diphosphate from 7,8-dihydroneopterin triphosphate
Step 3 of 4: dihydroneopterin aldolase (EC 4.1.2.25). Genes: SAMN05216454_101184 (A0A1H8EQA1), UF10_03970 (A0A2P7Q1E8)
  7,8-dihydroneopterin = 6-hydroxymethyl-7,8-dihydropterin + glycolaldehyde [RHEA:10540]

Not placed at a step:
Other members. Genes: SAMN05216454_10236 (A0A1H8F971), UF10_04820 (A0A2P7Q216)
